Organism: Strongylocentrotus purpuratus. Proteins placed by automatic annotation (unreviewed entries).

Other members. Genes: LOC592262 (A0A7M7N7B5), LOC583760 (A0A7M7NGV0), LOC115922171 (A0A7M7SWH6)

Pathway: glycogen metabolism (glycan biosynthesis) in Strongylocentrotus purpuratus.
